Organism: Salibacterium qingdaonense. Proteins placed by automatic annotation (unreviewed entries).

Sub-pathway: phosphatidylglycerol from CDP-diacylglycerol
Step 1 of 2: CDP-diacylglycerol--glycerol-3-phosphate 1-phosphatidyltransferase (EC 2.7.8.5). Genes: SAMN04488054_104189 (A0A1I4K8W3)
  a CDP-1,2-diacyl-sn-glycerol + sn-glycerol 3-phosphate = a 1,2-diacyl-sn-glycero-3-phospho-(1'-sn-glycero-3'-phosphate) + CMP + H(+) [RHEA:12593]

Pathway: phosphatidylglycerol biosynthesis (phospholipid metabolism) in Salibacterium qingdaonense.
